L-isoleucine biosynthesis in Pantoea rodasii

Class: Amino-acid biosynthesis. Proteins placed by automatic annotation (unreviewed entries).

Sub-pathway: 2-oxobutanoate from L-threonine
Step 1 of 1: threonine ammonia-lyase (EC 4.3.1.19). Genes: ilvA (PRCB_12225, A0A2M9WD14)
  L-threonine = 2-oxobutanoate + NH4(+) [RHEA:22108]

Sub-pathway: L-isoleucine from 2-oxobutanoate
Step 1 of 4: acetolactate synthase (EC 2.2.1.6). Genes: PRCB_26740 (A0A2M9W5C2), PRCB_26745 (A0A2M9W5C4), PRCB_12245 (A0A2M9WD50)
  2 pyruvate + H(+) = (2S)-2-acetolactate + CO2 [RHEA:25249]
Step 2 of 4: ketol-acid reductoisomerase (NADP(+)) (EC 1.1.1.86); ketol-acid reductoisomerase [NAD(P)(+)] (EC 1.1.1.383). Genes: ilvC (PRCB_12215, A0A2M9WD24)
  (2R)-2,3-dihydroxy-3-methylbutanoate + NADP(+) = (2S)-2-acetolactate + NADPH + H(+) [RHEA:22068]
  (2R,3R)-2,3-dihydroxy-3-methylpentanoate + NADP(+) = (S)-2-ethyl-2-hydroxy-3-oxobutanoate + NADPH + H(+) [RHEA:13493]
Step 3 of 4: dihydroxy-acid dehydratase (EC 4.2.1.9). Genes: ilvD (PRCB_12230, A0A2M9WD31)
  (2R,3R)-2,3-dihydroxy-3-methylpentanoate = (S)-3-methyl-2-oxopentanoate + H2O [RHEA:27694]
  (2R)-2,3-dihydroxy-3-methylbutanoate = 3-methyl-2-oxobutanoate + H2O [RHEA:24809]
Step 4 of 4: branched-chain-amino-acid transaminase (EC 2.6.1.42). Genes: ilvE (PRCB_12235, A0A2M9WD27)
  L-isoleucine + 2-oxoglutarate = (S)-3-methyl-2-oxopentanoate + L-glutamate [RHEA:24801]
  L-leucine + 2-oxoglutarate = 4-methyl-2-oxopentanoate + L-glutamate [RHEA:18321]
  L-valine + 2-oxoglutarate = 3-methyl-2-oxobutanoate + L-glutamate [RHEA:24813]
